Gorai.010G073200 targets
Gossypium raimondii, PlantRegMap

Method: promoter scan with the factor's binding motif, no further support

Genes with the motif in their promoter (569):
Gorai.013G161000, Gorai.005G162300, Gorai.010G201000, Gorai.011G215200, Gorai.009G407900, Gorai.009G286700, Gorai.013G079000, Gorai.007G198300, Gorai.010G143100, Gorai.010G125000, Gorai.012G014200, Gorai.003G148700, Gorai.010G221300, Gorai.013G136000, Gorai.009G104400, Gorai.003G128600, Gorai.005G077900, Gorai.004G147300, Gorai.007G319300, Gorai.012G091500, Gorai.011G146700, Gorai.004G237600, Gorai.005G070900, Gorai.012G155400, Gorai.002G001300,
Gorai.006G189800, Gorai.012G007800, Gorai.009G046800, Gorai.008G014800, Gorai.007G075300, Gorai.004G186500, Gorai.001G082700, Gorai.013G123200, Gorai.009G135300, Gorai.011G016500, Gorai.006G068600, Gorai.011G085500, Gorai.010G210900, Gorai.012G021900, Gorai.002G137900, Gorai.005G052600, Gorai.009G419700, Gorai.012G038300, Gorai.005G024800, Gorai.007G172800, Gorai.013G203100, Gorai.006G217200, Gorai.001G182600, Gorai.013G162200, Gorai.002G208400,
Gorai.013G261300, Gorai.011G098000, Gorai.009G314100, Gorai.011G223900, Gorai.001G040100, Gorai.009G199500, Gorai.010G000200, Gorai.007G272700, Gorai.008G031200, Gorai.011G221400, Gorai.008G297000, Gorai.004G241700, Gorai.004G219200, Gorai.009G214700, Gorai.004G003400, Gorai.007G143300, Gorai.012G148000, Gorai.012G108700, Gorai.005G109300, Gorai.004G063300, Gorai.002G141100, Gorai.001G128500, Gorai.002G174200, Gorai.013G029700, Gorai.005G191000,
Gorai.002G101700, Gorai.009G072300, Gorai.006G264200, Gorai.008G267300, Gorai.002G053600, Gorai.001G001600, Gorai.010G080900, Gorai.013G128400, Gorai.008G220600, Gorai.005G014100, Gorai.010G156700, Gorai.007G036500, Gorai.002G129100, Gorai.004G215600, Gorai.009G413100, Gorai.005G227100, Gorai.009G068800, Gorai.008G032700, Gorai.011G008400, Gorai.004G139600, Gorai.004G060700, Gorai.002G100200, Gorai.004G156600, Gorai.005G068200, Gorai.009G415200,
Gorai.003G042900, Gorai.012G166400, Gorai.008G051400, Gorai.007G211400, Gorai.006G134200, Gorai.011G134100, Gorai.005G163300, Gorai.008G135900, Gorai.001G217700, Gorai.004G033700, Gorai.011G178100, Gorai.011G043000, Gorai.013G135600, Gorai.013G094200, Gorai.003G029500, Gorai.002G075000, Gorai.005G000700, Gorai.012G083600, Gorai.011G008300, Gorai.012G184000, Gorai.004G143400, Gorai.010G037700, Gorai.008G068900, Gorai.004G158100, Gorai.008G068700,
Gorai.009G158800, Gorai.009G193300, Gorai.003G052900, Gorai.003G069600, Gorai.006G055100, Gorai.001G084200, Gorai.012G167900, Gorai.007G335400, Gorai.007G263200, Gorai.013G135900, Gorai.009G124300, Gorai.009G048500, Gorai.002G071400, Gorai.013G136200, Gorai.011G027800, Gorai.013G171700, Gorai.005G047600, Gorai.003G017000, Gorai.008G125100, Gorai.009G228600, Gorai.013G135400, Gorai.001G025400, Gorai.008G006000, Gorai.009G400000, Gorai.007G329800,
Gorai.013G227200, Gorai.011G033000, Gorai.005G049800, Gorai.001G062900, Gorai.007G280700, Gorai.013G005700, Gorai.004G277600, Gorai.013G215800, Gorai.001G275000, Gorai.001G065000, Gorai.012G089900, Gorai.005G254300, Gorai.013G135500, Gorai.004G269300, Gorai.013G117400, Gorai.005G246300, Gorai.010G028000, Gorai.001G216400, Gorai.013G188200, Gorai.009G135700, Gorai.005G194300, Gorai.001G083100, Gorai.009G342400, Gorai.012G006000, Gorai.011G181500,
Gorai.008G265800, Gorai.010G164600, Gorai.012G084700, Gorai.008G293500, Gorai.012G099700, Gorai.013G081700, Gorai.005G269300, Gorai.005G198400, Gorai.007G374600, Gorai.002G151700, Gorai.008G168500, Gorai.009G405100, Gorai.008G071100, Gorai.006G017100, Gorai.008G095100, Gorai.007G262700, Gorai.003G170400, Gorai.008G244300, Gorai.009G279800, Gorai.007G278600, Gorai.007G097400, Gorai.013G025400, Gorai.004G113800, Gorai.008G200900, Gorai.001G067500,
Gorai.011G207800, Gorai.006G193500, Gorai.009G415100, Gorai.008G266500, Gorai.013G190000, Gorai.007G209100, Gorai.004G021000, Gorai.007G203800, Gorai.011G185000, Gorai.006G129900, Gorai.005G081700, Gorai.009G352600, Gorai.013G261100, Gorai.001G201600, Gorai.005G019500, Gorai.007G086700, Gorai.007G048300, Gorai.002G159100, Gorai.007G286300, Gorai.005G229300, Gorai.004G104300, Gorai.006G183200, Gorai.004G032400, Gorai.010G184100, Gorai.002G076500,
Gorai.004G084800, Gorai.007G017600, Gorai.009G039300, Gorai.011G026500, Gorai.007G330700, Gorai.002G074900, Gorai.009G151300, Gorai.010G092900, Gorai.007G123200, Gorai.007G283400, Gorai.013G124400, Gorai.009G428700, Gorai.008G103200, Gorai.009G185000, Gorai.006G025000, Gorai.009G351100, Gorai.013G051900, Gorai.003G174400, Gorai.008G056600, Gorai.001G146700, Gorai.009G213200, Gorai.008G247800, Gorai.004G287000, Gorai.007G075200, Gorai.003G146600,
Gorai.006G069600, Gorai.006G054000, Gorai.003G187400, Gorai.001G174600, Gorai.008G027200, Gorai.007G319400, Gorai.013G136400, Gorai.009G161600, Gorai.009G018100, Gorai.001G211300, Gorai.005G056000, Gorai.009G316000, Gorai.001G034300, Gorai.007G189100, Gorai.005G139300, Gorai.011G060100, Gorai.002G000800, Gorai.002G226400, Gorai.005G096700, Gorai.008G142500, Gorai.012G078300, Gorai.007G330100, Gorai.011G012100, Gorai.012G048500, Gorai.008G086500,
Gorai.010G032000, Gorai.011G162300, Gorai.009G242300, Gorai.007G232900, Gorai.004G117300, Gorai.010G037800, Gorai.007G087800, Gorai.006G142900, Gorai.010G116300, Gorai.004G219100, Gorai.010G195900, Gorai.013G116400, Gorai.001G110000, Gorai.009G200500, Gorai.011G169300, Gorai.001G115600, Gorai.010G005000, Gorai.004G149600, Gorai.012G070900, Gorai.007G058700, Gorai.007G326200, Gorai.007G030000, Gorai.006G231700, Gorai.012G089400, Gorai.005G250800,
Gorai.002G202100, Gorai.007G032100, Gorai.008G173800, Gorai.008G265000, Gorai.011G171200, Gorai.008G227000, Gorai.013G117300, Gorai.005G128900, Gorai.008G049500, Gorai.007G369500, Gorai.008G227200, Gorai.008G146000, Gorai.002G011200, Gorai.006G040400, Gorai.006G209000, Gorai.012G004100, Gorai.009G083300, Gorai.007G111500, Gorai.009G136300, Gorai.008G237000, Gorai.011G203400, Gorai.012G129100, Gorai.011G067700, Gorai.002G168900, Gorai.011G216700,
Gorai.006G076900, Gorai.012G142200, Gorai.013G095600, Gorai.010G024100, Gorai.006G174000, Gorai.011G063400, Gorai.005G218800, Gorai.008G230600, Gorai.005G135000, Gorai.011G024000, Gorai.010G194300, Gorai.013G092100, Gorai.011G105900, Gorai.009G451700, Gorai.004G095900, Gorai.007G370200, Gorai.006G258200, Gorai.007G246200, Gorai.007G044100, Gorai.013G181900, Gorai.009G133500, Gorai.007G133800, Gorai.013G135700, Gorai.007G014600, Gorai.001G086500,
Gorai.011G074800, Gorai.011G108400, Gorai.011G036700, Gorai.001G076300, Gorai.013G135300, Gorai.002G121600, Gorai.001G158700, Gorai.009G201800, Gorai.010G006300, Gorai.003G118500, Gorai.004G242000, Gorai.005G182900, Gorai.013G151700, Gorai.006G173600, Gorai.001G208200, Gorai.010G160900, Gorai.003G092900, Gorai.005G268400, Gorai.N024900, Gorai.001G250300, Gorai.010G166600, Gorai.008G229400, Gorai.005G183800, Gorai.002G017300, Gorai.011G147700,
Gorai.013G030600, Gorai.010G174100, Gorai.005G183700, Gorai.011G055800, Gorai.002G241600, Gorai.009G419600, Gorai.009G247400, Gorai.003G070500, Gorai.013G234900, Gorai.010G165100, Gorai.008G038100, Gorai.011G244800, Gorai.004G238800, Gorai.008G213300, Gorai.002G078900, Gorai.009G222300, Gorai.002G088500, Gorai.002G052900, Gorai.005G101600, Gorai.012G054800, Gorai.006G202100, Gorai.007G317700, Gorai.011G105700, Gorai.002G012200, Gorai.013G239200,
Gorai.010G089300, Gorai.004G135800, Gorai.013G084700, Gorai.003G036300, Gorai.002G008900, Gorai.009G402300, Gorai.013G155300, Gorai.001G077800, Gorai.011G092400, Gorai.009G291600, Gorai.005G181100, Gorai.001G243400, Gorai.006G267700, Gorai.005G231500, Gorai.006G135000, Gorai.001G186400, Gorai.003G113000, Gorai.006G019700, Gorai.005G075100, Gorai.002G230800, Gorai.002G180700, Gorai.003G050200, Gorai.012G033600, Gorai.004G117400, Gorai.008G216400,
Gorai.006G035400, Gorai.005G139900, Gorai.007G193200, Gorai.009G103100, Gorai.009G189900, Gorai.010G017100, Gorai.006G046800, Gorai.005G190800, Gorai.006G122800, Gorai.009G404800, Gorai.010G094600, Gorai.009G402100, Gorai.013G256400, Gorai.009G163000, Gorai.011G041800, Gorai.010G068800, Gorai.009G380100, Gorai.011G021900, Gorai.002G250200, Gorai.013G159600, Gorai.004G114400, Gorai.013G047900, Gorai.005G244800, Gorai.009G061400, Gorai.007G341800,
Gorai.001G110400, Gorai.008G086800, Gorai.004G200300, Gorai.011G115300, Gorai.011G205500, Gorai.010G066800, Gorai.008G089100, Gorai.010G219900, Gorai.001G191600, Gorai.010G228200, Gorai.002G102600, Gorai.007G347600, Gorai.013G136300, Gorai.011G037600, Gorai.001G065300, Gorai.003G063000, Gorai.012G079300, Gorai.012G114500, Gorai.005G190000, Gorai.008G268300, Gorai.008G256300, Gorai.007G294600, Gorai.009G344000, Gorai.013G222500, Gorai.001G027400,
Gorai.013G135800, Gorai.002G219400, Gorai.007G086600, Gorai.012G160400, Gorai.012G180900, Gorai.005G204500, Gorai.005G262300, Gorai.006G025900, Gorai.013G136100, Gorai.002G085800, Gorai.009G368800, Gorai.012G037300, Gorai.009G000100, Gorai.010G109600, Gorai.002G081900, Gorai.008G046600, Gorai.007G119500, Gorai.007G096600, Gorai.003G013800, Gorai.010G241200, Gorai.005G243200, Gorai.012G108000, Gorai.012G185400, Gorai.010G180300, Gorai.007G256800,
Gorai.004G239900, Gorai.002G100400, Gorai.002G235700, Gorai.006G127500, Gorai.002G013600, Gorai.013G235700, Gorai.005G251800, Gorai.011G152400, Gorai.009G133900, Gorai.009G444600, Gorai.009G129200, Gorai.006G153800, Gorai.009G176500, Gorai.009G440500, Gorai.007G080400, Gorai.010G044600, Gorai.008G231300, Gorai.006G191600, Gorai.004G126800, Gorai.002G016500, Gorai.011G065100, Gorai.006G157900, Gorai.010G043600, Gorai.010G247600, Gorai.004G292600,
Gorai.004G017900, Gorai.010G151500, Gorai.003G178300, Gorai.009G061300, Gorai.002G093700, Gorai.007G159500, Gorai.013G136500, Gorai.004G248000, Gorai.013G101100, Gorai.010G094200, Gorai.008G126400, Gorai.013G127300, Gorai.009G309800, Gorai.007G017000, Gorai.006G079700, Gorai.010G058000, Gorai.002G228900, Gorai.011G057500, Gorai.007G038100, Gorai.004G047300, Gorai.013G087800, Gorai.007G018600, Gorai.009G283100, Gorai.012G090600, Gorai.013G204500,
Gorai.013G019500, Gorai.011G240800, Gorai.004G021300, Gorai.007G238100, Gorai.009G183600, Gorai.004G228500, Gorai.007G329700, Gorai.003G063600, Gorai.012G149600, Gorai.013G154000, Gorai.009G393100, Gorai.010G137600, Gorai.004G084700, Gorai.010G090700, Gorai.012G017900, Gorai.006G062000, Gorai.007G266200, Gorai.011G086700, Gorai.009G223500
